Treponema pallidum Japan344e
============================

Carbohydrate-active enzymes of this genome, by CAZy family (locus or protein name [GenBank protein]).
Taxonomy ID: 160
Lineage: cellular organisms; Bacteria; Pseudomonadati; Spirochaetota; Spirochaetia; Treponematales; Treponemataceae; Treponema
Glycoside Hydrolases (GH) in 5 proteins; GlycosylTransferases (GT) in 5 proteins; Carbohydrate-Binding Modules (CBM) in 7 proteins

GH23 (1): KEB09_00210 [QUL06993.1]
GH23+CBM50+CBM50 (1): KEB09_03115 [QUL06602.1]
GH57 (2): KEB09_01780 [QUL07261.1]; KEB09_00760 [QUL07091.1]
GH63 (1): KEB09_04620 [QUL06865.1]
GT26 (1): KEB09_01410 [QUL07201.1]
GT28 (1): KEB09_02605 (MurG) [QUL07404.1]
GT51 (1): KEB09_03540 [QUL06672.1]
GT119 (2): KEB09_02485 (RodA) [QUL07386.1]; KEB09_01925 (FtsW) [QUL07286.1]
CBM50 (4): KEB09_00205 [QUL06992.1]; KEB09_03545 [QUL07460.1]; KEB09_00800 [QUL07099.1]; KEB09_01315 [QUL07186.1]
CBM50+CBM50 (2): KEB09_02200 [QUL07336.1]; KEB09_04300 [QUL06810.1]